Amine ligand-binding receptors

Organism: Rattus norvegicus
Source: Reactome R-RNO-375280

Inferred computationally, by protein orthology, from the curated human pathway; names of forms and residue numbers follow that pathway's proteins.

References, PMID: 9311023, 7938162, 15148138, 11459929, 17073660, 17897004

Parent pathway: Class A/1 (Rhodopsin-like receptors)
Child pathways:
- Muscarinic acetylcholine receptors
- Histamine receptors
- Dopamine receptors
- Serotonin receptors
- Adrenoceptors

Steps (the source gives no order):

(1) GPR143 binds L-Dopa
Inputs: GPR143 [plasma membrane] + Dopa [extracellular region]
Outputs: GPR143:L-Dopa [plasma membrane]
Where:
  Dopa = L-dopa zwitterion
  GPR143:L-Dopa = complex of GPR143, Dopa
References, PMID: 24117106, 23526936, 16029416, 18828673, 7902353, 16524428

(2) Trace amine-associated receptors can bind trace amines
Inputs: Trace amine-associated receptor [plasma membrane] + PEA [extracellular region]
Outputs: Trace amine-associated receptor:PEA [plasma membrane]
Where:
  Trace amine-associated receptor = any of TAAR1, TAAR2, TAAR3, TAAR5, TAAR6, Taar8c, TAAR9
  PEA = 2-phenylethylamine
  Trace amine-associated receptor:PEA = complex of Trace amine-associated receptor, PEA
References, PMID: 17218486, 11723224, 11459929, 15718104

Genes (sub-pathways included) (41): Adra1a, Adra1b, Adra1d, Adra2a, Adra2b, Adra2c, Adrb1, Adrb2, Adrb3, Chrm1, Chrm2, Chrm3, Chrm4, Chrm5, Drd2, Drd3, Drd4, Drd5, Gpr143, Hrh1, Hrh2, Hrh3, Hrh4, Htr1a, Htr1b, Htr1d, Htr1f, Htr2a, Htr2b, Htr2c, Htr4, Htr5a, Htr6, Htr7, Taar1, Taar2, Taar3, Taar5, Taar6, Taar8c, Taar9